A KEGG organism pathway
Organism: Anaplasma phagocytophilum HZ (Prokaryotes > Bacteria > Alphaproteobacteria > Anaplasma)
Projected from a reference pathway through KEGG orthologs, so not all of it need apply to this organism.

## Reaction sequence 1 (genes listed for only part of it)
Step 1: D-Glyceraldehyde 3-phosphate + Pyruvate <=> 1-Deoxy-D-xylulose 5-phosphate. Reaction R05636. No gene is listed for this step.
Step 2: 1-Deoxy-D-xylulose 5-phosphate => 2-C-Methyl-D-erythritol 4-phosphate. 2-C-Methyl-D-erythritol 4-phosphate + NADP+ <=> 1-Deoxy-D-xylulose 5-phosphate + NADPH + H+ (R05688, EC 1.1.1.267). Catalysed by 1-deoxy-D-xylulose-5-phosphate reductoisomerase: dxr (APH_0440).
Step 3: 2-C-Methyl-D-erythritol 4-phosphate => 4-(Cytidine 5'-diphospho)-2-C-methyl-D-erythritol. 2-C-Methyl-D-erythritol 4-phosphate + CTP <=> 4-(Cytidine 5'-diphospho)-2-C-methyl-D-erythritol + Diphosphate (R05633, EC 2.7.7.60). Catalysed by 2-C-methyl-D-erythritol 4-phosphate cytidylyltransferase: ispD (APH_1277).
Step 4: 4-(Cytidine 5'-diphospho)-2-C-methyl-D-erythritol => 2-Phospho-4-(cytidine 5'-diphospho)-2-C-methyl-D-erythritol. 4-(Cytidine 5'-diphospho)-2-C-methyl-D-erythritol + ATP <=> 2-Phospho-4-(cytidine 5'-diphospho)-2-C-methyl-D-erythritol + ADP (R05634, EC 2.7.1.148). Catalysed by 4-diphosphocytidyl-2-C-methyl-D-erythritol kinase: ispE (APH_0574).
Step 5: 2-Phospho-4-(cytidine 5'-diphospho)-2-C-methyl-D-erythritol => 2-C-Methyl-D-erythritol 2,4-cyclodiphosphate. 2-Phospho-4-(cytidine 5'-diphospho)-2-C-methyl-D-erythritol <=> 2-C-Methyl-D-erythritol 2,4-cyclodiphosphate + CMP (R05637, EC 4.6.1.12). Catalysed by 2-C-methyl-D-erythritol 2,4-cyclodiphosphate synthase: ispF (APH_1276).
Step 6: 2-C-Methyl-D-erythritol 2,4-cyclodiphosphate => 1-Hydroxy-2-methyl-2-butenyl 4-diphosphate. 2-C-Methyl-D-erythritol 2,4-cyclodiphosphate + 2 Reduced ferredoxin <=> 1-Hydroxy-2-methyl-2-butenyl 4-diphosphate + H2O + 2 Oxidized ferredoxin (R08689, EC 1.17.7.1). Catalysed by (E)-4-hydroxy-3-methylbut-2-enyl-diphosphate synthase: ispG (APH_0442). Alternatively: 1-Hydroxy-2-methyl-2-butenyl 4-diphosphate + H2O + Oxidized flavodoxin <=> 2-C-Methyl-D-erythritol 2,4-cyclodiphosphate + Reduced flavodoxin (R10859, EC 1.17.7.3). Catalysed by (E)-4-hydroxy-3-methylbut-2-enyl-diphosphate synthase: ispG.
Step 7: 1-Hydroxy-2-methyl-2-butenyl 4-diphosphate => Isopentenyl diphosphate. 1-Hydroxy-2-methyl-2-butenyl 4-diphosphate + 2 Reduced ferredoxin + 2 H+ <=> Isopentenyl diphosphate + 2 Oxidized ferredoxin + H2O (R05884, EC 1.17.7.4). Catalysed by 4-hydroxy-3-methylbut-2-en-1-yl diphosphate reductase: ispH (APH_0380).
Step 8: Isopentenyl diphosphate <=> Dimethylallyl diphosphate. Reaction R01123. No gene is listed for this step.

## Reaction sequence 2 (genes listed for only part of it)
Step 1: Dimethylallyl diphosphate + Isopentenyl diphosphate => Geranyl diphosphate. Dimethylallyl diphosphate + Isopentenyl diphosphate <=> Diphosphate + Geranyl diphosphate (R01658, EC 2.5.1.1). Catalysed by farnesyl diphosphate synthase: ispA (APH_0329).
Step 2: Geranyl diphosphate + Isopentenyl diphosphate => trans,trans-Farnesyl diphosphate. Geranyl diphosphate + Isopentenyl diphosphate <=> Diphosphate + trans,trans-Farnesyl diphosphate (R02003, EC 2.5.1.10). Catalysed by farnesyl diphosphate synthase: ispA.
Step 3: trans,trans-Farnesyl diphosphate + Isopentenyl diphosphate => Geranylgeranyl diphosphate. Reaction R02061. No gene is listed for this step.

## Further reactions
  trans-Anhydromevalonate 5-phosphate => Isopentenyl phosphate. trans-Anhydromevalonate 5-phosphate <=> Isopentenyl phosphate + CO2 (R12895, EC 4.1.1.126). Catalysed by flavin prenyltransferase: ubiX (APH_0749).
  1-Hydroxy-2-methyl-2-butenyl 4-diphosphate => Dimethylallyl diphosphate. Dimethylallyl diphosphate + 2 Oxidized ferredoxin + H2O <=> 1-Hydroxy-2-methyl-2-butenyl 4-diphosphate + 2 Reduced ferredoxin + 2 H+ (R08210, EC 1.17.7.4). Catalysed by 4-hydroxy-3-methylbut-2-en-1-yl diphosphate reductase: ispH.
  trans,trans-Farnesyl diphosphate => all-trans-Octaprenyl diphosphate. trans,trans-Farnesyl diphosphate + 5 Isopentenyl diphosphate <=> all-trans-Octaprenyl diphosphate + 5 Diphosphate (R09248, EC 2.5.1.90). Catalysed by octaprenyl-diphosphate synthase: ispB (APH_1247).

## Compounds on the reference map, across all species
Pyruvate; Acetyl-CoA; D-Glyceraldehyde 3-phosphate; Isopentenyl diphosphate; Dimethylallyl diphosphate; Acetoacetyl-CoA; Geranyl diphosphate; Geranylgeranyl diphosphate; (S)-3-Hydroxy-3-methylglutaryl-CoA; (R)-Mevalonate; trans,trans-Farnesyl diphosphate; (R)-5-Phosphomevalonate; (2E,6E)-Farnesol; (R)-5-Diphosphomevalonate; all-trans-Hexaprenyl diphosphate; cis-1,4-Polyisoprene; 2-trans,6-trans-Farnesal; all-trans-Nonaprenyl diphosphate; all-trans-Octaprenyl diphosphate; all-trans-Heptaprenyl diphosphate; Protein C-terminal S-farnesyl-L-cysteine; di-trans,poly-cis-Undecaprenyl diphosphate; Protein C-terminal S-farnesyl-L-cysteine methyl ester; Phytyl diphosphate; ditrans,polycis-Polyprenyl diphosphate; Polyprenol; 2-C-Methyl-D-erythritol 4-phosphate; 4-(Cytidine 5'-diphospho)-2-C-methyl-D-erythritol; 2-Phospho-4-(cytidine 5'-diphospho)-2-C-methyl-D-erythritol; 1-Deoxy-D-xylulose 5-phosphate; 2-C-Methyl-D-erythritol 2,4-cyclodiphosphate; 1-Hydroxy-2-methyl-2-butenyl 4-diphosphate; Isoprene; 2-cis,6-trans-Farnesyl diphosphate; all-trans-Decaprenyl diphosphate; trans,octacis-Decaprenyl diphosphate; Farnesylcysteine; 2-cis,6-cis-Farnesyl diphosphate; tritrans,heptacis-Undecaprenyl diphosphate; trans,polycis-Polyprenyl diphosphate; S-Farnesyl protein; trans,trans-Farnesyl phosphate; Isopentenyl phosphate; (R)-Mevalonate 3-phosphate; (R)-Mevalonate 3,5-bisphosphate; trans-Anhydromevalonate 5-phosphate

Name of this pathway: Terpenoid backbone biosynthesis - Anaplasma phagocytophilum HZ
KEGG pathway aph00900
Class: Metabolism > Metabolism of terpenoids and polyketides

Terpenoids, also known as isoprenoids, are a large class of natural products consisting of isoprene (C5) units. There are two biosynthetic pathways, the mevalonate pathway and the non-mevalonate pathway or the MEP/DOXP pathway, for the terpenoid building blocks: isopentenyl diphosphate (IPP) and dimethylallyl diphosphate (DMAPP). The action of prenyltransferases then generates higher-order building blocks: geranyl diphosphate (GPP), farsenyl diphosphate (FPP), and geranylgeranyl diphosphate (GGPP), which are the precursors of monoterpenoids (C10), sesquiterpenoids (C15), and diterpenoids (C20), respectively. Condensation of these building blocks gives rise to the precursors of sterols (C30) and carotenoids (C40). The MEP/DOXP pathway is absent in higher animals and fungi, but in green plants the MEP/DOXP and mevalonate pathways co-exist in separate cellular compartments. The MEP/DOXP pathway, operating in the plastids, is responsible for the formation of essential oil monoterpenes and linalyl acetate, some sesquiterpenes, diterpenes, and carotenoids and phytol. The mevalonate pathway, operating in the cytosol, gives rise to triterpenes, sterols, and most sesquiterpenes.

## Related pathways
  Glycolysis / Gluconeogenesis; Ubiquinone and other terpenoid-quinone biosynthesis; Cysteine and methionine metabolism
